Riboflavin/FAD biosynthesis in Roseitalea porphyridii MA7-20

Genome GCF_004331955.1 (Alphaproteobacteria); 8 of 12 orthologous groups present.

- ribA, GTP cyclohydrolase II (COG0807; EC 3.5.4.25): E0E05_RS04725 (WP_131615673.1, 365 aa)
  GTP + 4 H2O = 2,5-diamino-6-hydroxy-4-(5-phosphoribosylamino)-pyrimidine + formate + 2 phosphate + 3 H(+)
- ArfB, 2-amino-5-formylamino-6-ribosylaminopyrimidin-4-one 5'-monophosphate deformylase (COG1402; EC 3.5.1.102): E0E05_RS09035 (WP_158629314.1, 251 aa), E0E05_RS12105 (WP_131616946.1, 265 aa)
  2-amino-5-formylamino-6-(5-phospho-D-ribosylamino)pyrimidin-4(3H)-one + H2O = 2,5-diamino-6-(1-D-ribosylamino)pyrimidin-4(3H)-one 5'-phosphate + formate + H(+)
- RibD1, Diaminohydroxyphosphoribosylaminopyrimidine deaminase (COG0117; EC 3.5.4.26): E0E05_RS06965 (WP_131616061.1, 360 aa)
  2,5-diamino-6-hydroxy-4-(5-phosphoribosylamino)-pyrimidine + H2O + H(+) = 5-amino-6-(5-phospho-D-ribosylamino)uracil + NH4(+)
- RibD2, 5-amino-6-(5-phosphoribosylamino)uracil reductase (COG1985; EC 1.1.1.193): E0E05_RS06965 (WP_131616061.1, 360 aa)
  5-amino-6-(5-phospho-D-ribitylamino)uracil + NADP(+) = 5-amino-6-(5-phospho-D-ribosylamino)uracil + NADPH + H(+)
- RibB, 3,4-dihydroxy-2-butanone 4-phosphate synthase (COG0108; EC 4.1.99.12): E0E05_RS04725 (WP_131615673.1, 365 aa)
  D-ribulose 5-phosphate = (2S)-2-hydroxy-3-oxobutyl phosphate + formate + H(+)
- RibE, 6,7-dimethyl-8-ribityllumazine synthase (COG0054; EC 2.5.1.78): E0E05_RS06975 (WP_131616063.1, 147 aa)
  (2S)-2-hydroxy-3-oxobutyl phosphate + 5-amino-6-(D-ribitylamino)uracil = 6,7-dimethyl-8-(1-D-ribityl)lumazine + phosphate + 2 H2O + H(+)
- RibC, Riboflavin synthase (COG0307; EC 2.5.1.9): E0E05_RS06970 (WP_131616062.1, 208 aa)
  2 6,7-dimethyl-8-(1-D-ribityl)lumazine + H(+) = 5-amino-6-(D-ribitylamino)uracil + riboflavin
- RibF1, FAD synthase (COG0196; EC 2.7.7.2): E0E05_RS02185 (WP_131615204.1, 326 aa)
  FMN + ATP + H(+) = FAD + diphosphate
Not found in this genome: gch3 (COG2429), RibCA (COG1731), RifK (COG1339), RibL (COG0615)
